# Coenzyme metabolism > NAD/NADP biosynthesis > de-novo pathway > quinolinate synthase

Organism: Setaria viridis
Source: MapMan bin assignment (PLAZA 5.0)

Genes assigned to this bin (1):
- LOC117849975 (quinolinate synthase, chloroplastic)

Identifier: 7.9.1.2
Parent bin: Coenzyme metabolism > NAD/NADP biosynthesis > de-novo pathway
